A KEGG organism pathway
Organism: Thamnophis sirtalis (common garter snake) (Eukaryotes > Animals > Reptiles > Squamata)
Derived from the reference map by orthology, which does not show that the pathway is active here.
Only part of this genome's gene assignments is listed here.

Reaction sequence 1
1) Uracil <=> 5,6-Dihydrouracil. 5,6-Dihydrouracil + NADP+ <=> Uracil + NADPH + H+ (R00978, EC 1.3.1.2). Catalysed by dihydropyrimidine dehydrogenase (NADP+): DPYD (106550261).
2) 5,6-Dihydrouracil => 3-Ureidopropionate. 5,6-Dihydrouracil + H2O <=> 3-Ureidopropionate (R02269, EC 3.5.2.2). Catalysed by dihydropyrimidinase: DPYS (106547085).
3) 3-Ureidopropionate => beta-Alanine. 3-Ureidopropionate + H2O <=> beta-Alanine + CO2 + Ammonia (R00905, EC 3.5.1.6). Catalysed by beta-ureidopropionase: UPB1 (106551291).
4) New starting compound: Thymine => (R)-5,6-Dihydrothymine. (R)-5,6-Dihydrothymine + NADP+ <=> Thymine + NADPH + H+ (R01415, EC 1.3.1.2). Catalysed by dihydropyrimidine dehydrogenase (NADP+): DPYD.
5) (R)-5,6-Dihydrothymine => (R)-3-Ureidoisobutyrate. (R)-5,6-Dihydrothymine + H2O <=> (R)-3-Ureidoisobutyrate (R03055, EC 3.5.2.2). Catalysed by dihydropyrimidinase: DPYS.
6) (R)-3-Ureidoisobutyrate => (R)-3-Amino-2-methylpropanoate. (R)-3-Ureidoisobutyrate + H2O <=> (R)-3-Amino-2-methylpropanoate + CO2 + Ammonia (R04666, EC 3.5.1.6). Catalysed by beta-ureidopropionase: UPB1.

Further reactions
* (R)-4'-Phosphopantothenoyl-L-cysteine => Pantetheine 4'-phosphate. (R)-4'-Phosphopantothenoyl-L-cysteine <=> Pantetheine 4'-phosphate + CO2 (R03269, EC 4.1.1.36). Catalysed by phosphopantothenoylcysteine decarboxylase: PPCDC (106545251).
* Pantetheine 4'-phosphate <=> Dephospho-CoA. ATP + Pantetheine 4'-phosphate <=> Diphosphate + Dephospho-CoA (R03035, EC 2.7.7.3). Catalysed by phosphopantetheine adenylyltransferase / dephospho-CoA kinase: COASY (106541159).
* L-Valine <=> 3-Methyl-2-oxobutanoic acid. L-Valine + 2-Oxoglutarate <=> 3-Methyl-2-oxobutanoic acid + L-Glutamate (R01214, EC 2.6.1.42). Catalysed by branched-chain amino acid aminotransferase: BCAT2 (106538706), BCAT1 (106553324).
* L-Aspartate => beta-Alanine. L-Aspartate <=> beta-Alanine + CO2 (R00489, EC 4.1.1.11). Catalysed by sulfinoalanine decarboxylase / aspartate 1-decarboxylase: CSAD (106539841), GADL1 (106546343).
* Pantothenate => D-4'-Phosphopantothenate. ATP + Pantothenate <=> ADP + D-4'-Phosphopantothenate (R03018, EC 2.7.1.33). Catalysed by type II pantothenate kinase: PANK3 (106544375), PANK2 (106547806), PANK4 (106549109).
* Dephospho-CoA => CoA. ATP + Dephospho-CoA <=> ADP + CoA (R00130, EC 2.7.1.24). Catalysed by phosphopantetheine adenylyltransferase / dephospho-CoA kinase: COASY.
* 3-Aminopropanal => beta-Alanine. 3-Aminopropanal + NAD+ + H2O <=> beta-Alanine + NADH + H+ (R00904, EC 1.2.1.3). Catalysed by aldehyde dehydrogenase (NAD+): ALDH16A1 (106538714), ALDH3A2 (106552564), ALDH2 (106553610).
* Pantetheine 4'-phosphate <=> Dephospho-CoA. Dephospho-CoA + H2O <=> Pantetheine 4'-phosphate + AMP (R03036, EC 3.6.1.9). Catalysed by ectonucleotide pyrophosphatase/phosphodiesterase family member 1/3: ENPP3 (106538434), 106544191.
* Pantetheine => Pantetheine 4'-phosphate. ATP + Pantetheine <=> ADP + Pantetheine 4'-phosphate (R02971, EC 2.7.1.33). Catalysed by type II pantothenate kinase: PANK3, PANK2, PANK4.
* N-((R)-Pantothenoyl)-L-cysteine => (R)-4'-Phosphopantothenoyl-L-cysteine. ATP + N-((R)-Pantothenoyl)-L-cysteine <=> ADP + (R)-4'-Phosphopantothenoyl-L-cysteine (R04391, EC 2.7.1.33). Catalysed by type II pantothenate kinase: PANK3, PANK2, PANK4.

This pathway is Pantothenate and CoA biosynthesis - Thamnophis sirtalis (common garter snake).
KEGG pathway tsr00770
Class: Metabolism > Metabolism of cofactors and vitamins

Modules complete in this genome
* Pyrimidine degradation, uracil => beta-alanine, thymine => 3-aminoisobutanoate (M00046)
